Pathway: Integrin signaling - Carlito syrichta (Philippine tarsier)
KEGG pathway csyr04518
Organism: Carlito syrichta (Philippine tarsier) (Eukaryotes > Animals > Mammals > Primates)
Genes are placed on KEGG's reference pathway by orthology. The organism may not use every step.

## Interactions and regulation (reference wiring, genes placed by orthology)
* LAMC3 group (LAMC3, LAMB4, LAMA1, LAMA5, LAMA4, LAMB1, LAMB2, LAMB3, LAMC1, LAMC2, 103267277 [LAMA1_2], 103261307 [LAMA3_5]) activates the complex of ITGB1 + 103276493 [ITGA3].
* VCAM1 activates the complex of ITGA9/103256188 [ITGA9] + ITGB1.
* FN1 activates the complex of ITGB1 + ITGA5.
* FN1 activates the complex of ITGAV + ITGB1.
* COL1A1 group (COL1A1, COL1A2, COL2A1, COL4A1, COL4A6, COL4A5, COL4A2, COL4A3, COL6A2, COL6A1, COL6A3, COL6A5, COL6A6, COL9A1, COL9A2, COL9A3, 103259283 [COL4A], 103259286 [COL4A]) activates the complex of ITGB1 + ITGA1.
* LAMC3 group activates the complex of ITGB1 + ITGA1.
* COL1A1 group activates the complex of ITGA2 + ITGB1.
* LAMC3 group activates the complex of ITGA2 + ITGB1.
* CHAD activates the complex of ITGA2 + ITGB1.
* RELN activates the complex of ITGB1 + 103276493 [ITGA3].
* THBS3 group (THBS3, THBS2, THBS4, THBS1) activates the complex of ITGB1 + 103276493 [ITGA3].
* LAMC3 group activates the complex of ITGB1 + ITGA6.
* SPP1 activates the complex of ITGA9/103256188 [ITGA9] + ITGB1.
* TNC group (TNC, TNXB, TNN, 103267853 [TN]) activates the complex of ITGA9/103256188 [ITGA9] + ITGB1.
* VCAM1 activates the complex of ITGB1 + ITGA4.
* MADCAM1 activates the complex of ITGB1 + ITGA4.
* 103268676 [CDH1] activates the complex of ITGAE + ITGB7.
* ICAM1/ICAM3 activates the complex of ITGAL + ITGB2/103272700 [ITGB2].
* C3 activates the complex of ITGAM + ITGB2/103272700 [ITGB2].
* ICAM1 activates the complex of ITGAM + ITGB2/103272700 [ITGB2].
* FGA/FGB/FGG activates the complex of ITGAM + ITGB2/103272700 [ITGB2].
* FN1 activates the complex of ITGA8 + ITGB1.
* VTN activates the complex of ITGA8 + ITGB1.
* TNC group activates the complex of ITGA8 + ITGB1.
* FBN1 activates the complex of ITGB1 + ITGA5.
* DSPP activates the complex of ITGB1 + ITGA5.
* SPP1 activates the complex of ITGB1 + ITGA5.
* THBS3 group activates the complex of ITGB1 + ITGA5.
* SPP1 activates the complex of ITGAV + ITGB1.
* VTN activates the complex of ITGAV + ITGB1.
* VTN activates ITGAV.
* FN1 activates ITGAV.
* VWF activates ITGAV.
* SPP1 activates ITGAV.
* COL1A1 group activates the complex of ITGA10 + ITGB1.
* COL1A1 group activates the complex of ITGA11 + ITGB1.
* LAMC3 group activates the complex of ITGB1 + ITGA7.
* LAMC3 group activates the complex of ITGA6 + ITGB4.
* FN1 activates the complex of ITGA4 + ITGB7.
* FN1 activates the complex of ITGB1 + ITGA4.
* SPP1 activates the complex of ITGB1 + ITGA4.
* THBS3 group activates the complex of ITGB1 + ITGA4.
* MADCAM1 activates the complex of ITGA4 + ITGB7.
* VCAM1 activates the complex of ITGA4 + ITGB7.
* C3 activates the complex of ITGAX + ITGB2/103272700 [ITGB2].
* ICAM1 activates the complex of ITGAX + ITGB2/103272700 [ITGB2].
* FGA/FGB/FGG activates the complex of ITGAX + ITGB2/103272700 [ITGB2].
* ICAM3 activates the complex of ITGAD + ITGB2/103272700 [ITGB2].
* VCAM1 activates the complex of ITGAD + ITGB2/103272700 [ITGB2].
* FGA/FGB/FGG activates the complex of ITGAD + ITGB2/103272700 [ITGB2].
* The complex of NPNT + FREM1/FREM2 + FRAS1 activates the complex of ITGA8 + ITGB1.
* FN1 activates ITGA2B.
* VWF activates ITGA2B.
* THBS3 group activates ITGA2B.
* FGA/FGB/FGG activates ITGA2B.
* THBS3 group activates ITGAV.
* VTN activates the complex of ITGAV + ITGB5.
* IBSP activates the complex of ITGAV + ITGB5.
* SPP1 activates the complex of ITGAV + ITGB5.
* DMP1 activates ITGAV.
* FGA/FGB/FGG activates ITGAV.
* TGFB1 activates the complex of ITGAV + ITGB5.
* SPP1 activates the complex of ITGA4 + ITGB7.
* FN1 activates the complex of ITGAD + ITGB2/103272700 [ITGB2].
* VTN activates ITGA2B.
* FN1 activates the complex of ITGB6 + ITGAV.
* TNC group activates the complex of ITGB6 + ITGAV.
* FN1 activates the complex of ITGB8 + ITGAV.
* DSPP activates the complex of ITGB6 + ITGAV.
* TGFB1 activates the complex of ITGB6 + ITGAV.
* TGFB1 activates the complex of ITGB8 + ITGAV.
* CHAD group (LAMC3, CHAD, COL1A1, COL1A2, COL2A1, COL4A1, COL4A6, COL4A5, COL4A2, COL4A3, COL6A2, COL6A1, COL6A3, COL6A5, COL6A6, COL9A1, COL9A2, COL9A3, THBS3, THBS2, THBS4, FREM1, FREM2, DMP1, DSPP, FBN1, FGA, FGB, FGG, LAMB4, FN1, NPNT, LAMA1, TNC, TNXB, TNN, IBSP, ICAM1, ICAM3, LAMA5, LAMA4, LAMB1, LAMB2, LAMB3, LAMC1, LAMC2, RELN, SPP1, TGFB1, THBS1, C3, VCAM1, VTN, VWF, FRAS1, MADCAM1, 103259283 [COL4A], 103259286 [COL4A], 103267277 [LAMA1_2], 103267853 [TN], 103261307 [LAMA3_5], 103268676 [CDH1]) activates the complex of ITGB1 group (ITGB1, ITGB2, ITGB4, ITGB5, ITGB6, ITGB7, ITGB8, 103272700 [ITGB2]) + ITGA11 group (ITGA11, ITGA6, ITGA1, ITGA2, ITGA2B, ITGA4, ITGA5, ITGA7, ITGA9, ITGAD, ITGAE, ITGAL, ITGAM, ITGAV, ITGAX, ITGA10, ITGA8, 103276493 [ITGA3], 103256188 [ITGA9]).
* The complex of ITGB1 group + ITGA11 group activates FLNA/FLNB, TLN1/103250582 [TLN], VCL, PXN, ACTN4/103252684 [ACTN1_4], FERMT2/FERMT1/103250537 [FERMT3], the complex of PARVA group (PARVA, PARVB, PARVG, 103265627 [PARV], 103275856 [PARV]) + LIMS1/LIMS2 + ILK, PTK2 and SRC.
* PXN activates ACTG1 group (ACTG1, 103252825 [ACTB_G1], 103258260 [ACTB_G1], 103263822 [ACTB_G1]).
* VCL activates ACTG1 group.
* TLN1/103250582 [TLN] activates ACTG1 group.
* FLNA/FLNB activates ACTG1 group.
* The complex of PARVA group + LIMS1/LIMS2 + ILK activates ACTG1 group and ARHGEF6.
* ARHGEF6 activates RAC1 group (RAC1, RAC2, RAC3, 103264336 [RAC1]) and CDC42.
* CDC42 indirectly activates ACTG1 group.
* RAC1 group indirectly activates ACTG1 group.
* ACTN4/103252684 [ACTN1_4] activates ACTG1 group.
* SRC activates PIK3R1 group (PIK3R1, PIK3R3, PIK3CD, PIK3CA, PIK3CB).
* PIK3R1 group indirectly activates AKT1/AKT2/103254239 [AKT].
* AKT1/AKT2/103254239 [AKT] activates MTOR by phosphorylation.
* PTK2 activates PIK3R1 group.
* ILK inhibits GSK3B by phosphorylation.
* ILK activates AKT1/AKT2/103254239 [AKT] by phosphorylation.
* GSK3B inhibits CTNNB1 by phosphorylation.
* CTNNB1 indirectly activates CCND1/CCND2/CCND3.
* EGF group (EGF, VEGFD, VEGFC, HGF, IGF1, PDGFA, PDGFB, PGF, PDGFC, PDGFD, VEGFA) activates EGFR group (EGFR, ERBB2, IGF1R, KDR, MET, PDGFRA, PDGFRB, 103271953 [FLT1]).

## Genes
* PIK3CD (103251553): phosphatidylinositol 4,5-bisphosphate 3-kinase catalytic subunit delta isoform isoform X1 [K00922; EC 2.7.1.153]
* PIK3CA (103266233): phosphatidylinositol 4,5-bisphosphate 3-kinase catalytic subunit alpha isoform [K00922; EC 2.7.1.153]
* PIK3CB (103276054): phosphatidylinositol 4,5-bisphosphate 3-kinase catalytic subunit beta isoform isoform X2 [K00922; EC 2.7.1.153]
* CTNNB1 (103258755): catenin beta-1 isoform X1 [K02105]
* PIK3R1 (103262537): phosphatidylinositol 3-kinase regulatory subunit alpha isoform X2 [K02649]
* PIK3R3 (103272136): phosphatidylinositol 3-kinase regulatory subunit gamma isoform X2 [K02649]
* GSK3B (103258382): glycogen synthase kinase-3 beta [K03083; EC 2.7.11.26]
* VWF (103271056): LOW QUALITY PROTEIN: von Willebrand factor [K03900]
* FGA (103268042): fibrinogen alpha chain [K03903]
* FGB (103268043): fibrinogen beta chain isoform X1 [K03904]
* FGG (103268041): fibrinogen gamma chain isoform X1 [K03905]
* C3 (103263117): complement C3 [K03990]
* EGF (103267942): LOW QUALITY PROTEIN: pro-epidermal growth factor [K04357]
* PDGFA (103255351): platelet-derived growth factor subunit A [K04359]
* EGFR (103268107): epidermal growth factor receptor [K04361; EC 2.7.10.1]
* PDGFRA (103249185): platelet-derived growth factor receptor alpha [K04363; EC 2.7.10.1]
* 103264336: ras-related C3 botulinum toxin substrate 1 [K04392]
* RAC1 (103273938): ras-related C3 botulinum toxin substrate 1 [K04392]
* CDC42 (103265024): cell division control protein 42 homolog [K04393]
* FLNA (103263100): filamin-A [K04437]
* 103254239: RAC-gamma serine/threonine-protein kinase [K04456; EC 2.7.11.1]
* AKT1 (103257728): LOW QUALITY PROTEIN: RAC-alpha serine/threonine-protein kinase [K04456; EC 2.7.11.1]
* AKT2 (103263958): RAC-beta serine/threonine-protein kinase [K04456; EC 2.7.11.1]
* CCND1 (103252197): G1/S-specific cyclin-D1 [K04503]
* THBS3 (103251500): thrombospondin-3 isoform X1 [K04659]
* THBS2 (103257001): thrombospondin-2 [K04659]
* THBS4 (103266515): thrombospondin-4 [K04659]
* ERBB2 (103251030): receptor tyrosine-protein kinase erbB-2 [K05083; EC 2.7.10.1]
* IGF1R (103257652): insulin-like growth factor 1 receptor [K05087; EC 2.7.10.1]
* PDGFRB (103263367): platelet-derived growth factor receptor beta [K05089; EC 2.7.10.1]
* 103271953: vascular endothelial growth factor receptor 1-like [K05096; EC 2.7.10.1]
* KDR (103249186): vascular endothelial growth factor receptor 2 [K05098; EC 2.7.10.1]
* MET (103268739): hepatocyte growth factor receptor isoform X2 [K05099; EC 2.7.10.1]
* VEGFA (103262949): vascular endothelial growth factor A isoform X2 [K05448]
* VEGFD (103267007): vascular endothelial growth factor C/D [K05449]
* VEGFC (103268019): vascular endothelial growth factor C/D [K05449]
* PDGFC (103265612): platelet-derived growth factor C isoform X1 [K05450]
* PDGFD (103267441): platelet-derived growth factor D [K05450]
* IGF1 (103264539): insulin-like growth factor I isoform X1 [K05459]
* HGF (103249922): hepatocyte growth factor isoform X1 [K05460]
* LAMC1 (103276983): laminin subunit gamma-1 [K05635]
* LAMB1 (103254415): laminin subunit beta-1 [K05636]
* LAMA1 (103253595): laminin subunit alpha-1 [K05637]
* 103267277: laminin, alpha 1/2 [K05637]
* 103268676: cadherin 1, type 1, E-cadherin [K05689]
* ACTG1 (103250241): actin, cytoplasmic 2 [K05692]
* 103252825: actin, cytoplasmic 2 [K05692]
* 103258260: actin-like isoform X1 [K05692]
* 103263822: actin, cytoplasmic 1-like isoform X1 [K05692]
* 103252684: alpha-actinin-1 isoform X3 [K05699]
* ACTN4 (103276630): alpha-actinin-4 isoform X2 [K05699]
* VCL (103271489): vinculin [K05700]
* SRC (103273857): proto-oncogene tyrosine-protein kinase Src [K05704; EC 2.7.10.2]
* FN1 (103256200): fibronectin isoform X1 [K05717]
* ITGAL (103260120): integrin alpha-L [K05718]
* ITGB1 (103267282): integrin beta-1 isoform X2 [K05719]
* PTK2 (103249709): focal adhesion kinase 1 isoform X1 [K05725; EC 2.7.10.2]
* ARHGEF6 (103272732): rho guanine nucleotide exchange factor 6 isoform X1 [K05729]
* PXN (103271808): LOW QUALITY PROTEIN: paxillin [K05760]
* COL1A1 (103267665): collagen alpha-1(I) chain [K06236]
* COL1A2 (103271377): collagen alpha-2(I) chain isoform X1 [K06236]
* COL4A1 (103252306): collagen alpha-1(IV) chain [K06237]
* 103259283: collagen alpha-4(IV) chain [K06237]
* 103259286: collagen alpha-3(IV) chain-like [K06237]
* COL4A6 (103274755): collagen alpha-6(IV) chain isoform X2 [K06237]
* COL4A5 (103274763): collagen alpha-5(IV) chain [K06237]
* COL4A2 (103276539): collagen alpha-2(IV) chain [K06237]
* COL4A3 (103276803): collagen alpha-3(IV) chain [K06237]
* COL6A2 (103257841): collagen alpha-2(VI) chain isoform X1 [K06238]
* COL6A1 (103257842): collagen alpha-1(VI) chain [K06238]
* COL6A3 (103261796): collagen alpha-3(VI) chain [K06238]
* COL6A5 (103272299): collagen alpha-5(VI) chain [K06238]
* COL6A6 (103272302): LOW QUALITY PROTEIN: collagen alpha-6(VI) chain [K06238]
* LAMA5 (103259778): laminin subunit alpha-5 [K06240]
* 103261307: laminin, alpha 3/5 [K06240]
* LAMA4 (103261363): laminin subunit alpha-4 [K06241]
* LAMB2 (103270613): laminin subunit beta-2 [K06243]
* LAMB3 (103262369): laminin subunit beta-3 [K06244]
* LAMB4 (103254416): laminin subunit beta-4 [K06245]
* LAMC2 (103276965): laminin subunit gamma-2 [K06246]
* LAMC3 (103259784): laminin subunit gamma-3 [K06247]
* CHAD (103249865): chondroadherin [K06248]
* RELN (103267817): reelin [K06249; EC 3.4.21.-]
* SPP1 (103259835): osteopontin isoform X1 [K06250]
* VTN (103269135): vitronectin [K06251]
* TNC (103259510): tenascin isoform X1 [K06252]
* 103267853: tenascin [K06252]
* TNXB (103271304): tenascin-X [K06252]
* TNN (103273155): tenascin-N isoform X1 [K06252]
* IBSP (103273167): bone sialoprotein 2 [K06253]
* 103250582: talin-2 [K06271]
* TLN1 (103265467): talin-1 [K06271]
* ILK (103257950): integrin-linked protein kinase isoform X1 [K06272; EC 2.7.11.1]
* PARVA (103252677): LOW QUALITY PROTEIN: alpha-parvin [K06275]
* PARVB (103254927): beta-parvin isoform X1 [K06275]
* PARVG (103254930): gamma-parvin [K06275]
* 103265627: beta-parvin-like isoform X1 [K06275]
* 103275856: beta-parvin-like isoform X1 [K06275]
* ITGAM (103264400): integrin alpha-M [K06461]
* ITGAX (103249796): integrin alpha-X [K06462]
* ITGB2 (103263899): integrin beta-2 [K06464]
* 103272700: integrin beta-2-like [K06464]
* ITGA2B (103272352): integrin alpha-IIb [K06476]
* ITGA1 (103272898): integrin alpha-1 [K06480]
* ITGA2 (103272895): LOW QUALITY PROTEIN: integrin alpha-2 [K06481]
* 103276493: integrin alpha-3-like [K06482]
* ITGA4 (103273427): integrin alpha-4 [K06483]
* ITGA5 (103256307): integrin alpha-5 [K06484]
* ITGA6 (103273336): integrin alpha-6 isoform X2 [K06485]
* ICAM3 (103250407): intercellular adhesion molecule 3 [K06486]
* ITGAV (103268155): integrin alpha-V [K06487]
* ICAM1 (103262952): intercellular adhesion molecule 1 [K06490]
* ITGAE (103263070): integrin alpha-E [K06524]
* ITGB4 (103252761): integrin beta-4 [K06525]
* VCAM1 (103267098): vascular cell adhesion protein 1 isoform X1 [K06527]
* ITGA7 (103255294): integrin alpha-7 [K06583]
* ITGA8 (103264529): integrin alpha-8 [K06584]
* 103256188: integrin alpha 9 [K06585]
* ITGA9 (103263605): integrin alpha-9 [K06585]
* ITGA10 (103268448): integrin alpha-10 isoform X1 [K06586]
* ITGA11 (103252907): integrin alpha-11 [K06587]
* ITGB5 (103275476): integrin beta-5 [K06588]
* ITGB6 (103261773): integrin beta-6 isoform X1 [K06589]
* ITGB7 (103274618): integrin beta-7 [K06590]
* ITGB8 (103270895): integrin beta-8 [K06591]
* ITGAD (103249794): integrin alpha-D isoform X2 [K06594]
* MADCAM1 (103251751): mucosal addressin cell adhesion molecule 1 [K06779]
* NPNT (103258184): nephronectin isoform X1 [K06824]
* FBN1 (103272392): fibrillin 1 [K06825]
* MTOR (103272291): serine/threonine-protein kinase mTOR [K07203; EC 2.7.11.1]
* RAC2 (103258883): ras-related C3 botulinum toxin substrate 2 isoform X1 [K07860]
* RAC3 (103251325): ras-related C3 botulinum toxin substrate 3 [K07861]
* COL9A1 (103264072): collagen alpha-1(IX) chain [K08131]
* COL9A2 (103267938): collagen alpha-2(IX) chain [K08131]
* COL9A3 (103272112): collagen alpha-3(IX) chain [K08131]
* CCND2 (103250109): G1/S-specific cyclin-D2 [K10151]
* CCND3 (103264876): G1/S-specific cyclin-D3 isoform X1 [K10152]
* TGFB1 (103254633): transforming growth factor beta-1 [K13375]
* THBS1 (103255767): thrombospondin-1 [K16857]
* PGF (103266534): placenta growth factor [K16859]
* FERMT1 (103266673): kindlin 1 [K17082]
* FERMT2 (103275757): kindlin 2 [K17083]
* 103250537: fermitin family homolog 3-like [K17084]
* PDGFB (103250983): platelet-derived growth factor subunit B [K17386]
* COL2A1 (103271765): collagen alpha-1(II) chain [K19719]
* DMP1 (103273164): dentin matrix acidic phosphoprotein 1 [K23328]
* LIMS1 (103260361): LIM and senescent cell antigen-like-containing domain protein 1/2 [K23354]
* LIMS2 (103269631): LIM and senescent cell antigen-like-containing domain protein 1/2 [K23354]
* FRAS1 (103250909): extracellular matrix protein FRAS1 [K23379]
* FREM1 (103252320): FRAS1-related extracellular matrix protein 1 [K23380]
* FREM2 (103269577): FRAS1-related extracellular matrix protein 2 [K23380]
* DSPP (103273163): dentin sialophosphoprotein [K23573]
* FLNB (103260885): filamin-B isoform X1 [K27392]
